L-phenylalanine biosynthesis in Amphibacillus xylanus NBRC 15112

Class: Amino-acid biosynthesis. Proteins placed by automatic annotation (unreviewed entries).

Sub-pathway: phenylpyruvate from prephenate
Step 1 of 1: prephenate dehydratase (EC 4.2.1.51). Genes: pheA (AXY_10290, K0J3M3)
  prephenate + H(+) = 3-phenylpyruvate + CO2 + H2O [RHEA:21648]
